Organism: Musa acuminata
Source: MapMan bin assignment (PLAZA 5.0)

Genes assigned to this bin (1):
- Ma10_g08350

MapMan bin: Protein modification > glycosylation > N-linked glycosylation > complex N-glycan maturation > N-acetylglucosamine transferase (GnT-I)
Identifier: 18.1.1.6.5
Parent bin: Protein modification > glycosylation > N-linked glycosylation > complex N-glycan maturation
